cutin biosynthesis

Organism: Oryza meridionalis
Source: OmeridionalisCyc enzyme list, placed on PMN pathways by enzyme name (computationally predicted pathway/genome database)

Identifier: PWY-321
Synonyms: cutin monomer biosynthesis
Pathway class: Epidermal Structures; Fatty Acid and Lipid Biosynthesis
Evidence in the reference record: experimental
References: PMID 18440267, 11493698, 17868380, 16404574

Summary (from the reference record of this pathway):
Above-ground epidermal surfaces of vascular plants are covered by a lipophilic layer known as the cuticle. The cuticle functions as a barrier to control the movement of gas, water and solute, as well as plant pathogens. Plant cuticles are composed of cutin and cuticular wax. Cutin is a polymer comprised of cutin monomers that are attached to each other by an ester linkage. Cutin monomers include C16 and C18 fatty acids and their derivatives, and glycerol. Among the fatty acid derivatives, ω-hydroxy-, polyhydroxy-, and epoxy-fatty acids are typical cutin monomers. α,ω-dicarboxylic acids are signatures of suberin (see suberin monomers biosynthesis), and are generally found in trace level in cutin. However, they count for more than 50% of cutin monomers in Arabidopsis. Among the enzymes characterized for the pathway, the Arabidopsis CYP86A8 and CYP94C1 both catalyze ω:-hydroxylation of fatty acids. However they displayed distinct substrate specificities. While, CYP86A8 was capable hydroxylate palmitate and stearate, but not expoxy fatty acids[PMID 11493698], CYP94C1 more effectively metabolized the latter[PMID 17868380]. A CYP P450 activity detected in soybean also had preference towards fatty acid epoxides.

Steps:
1. oleoyl-CoA + H2O => H+ + oleate + coenzyme A (EC 3.1.2.2; RXN-9666)
   no enzyme is linked to this step in the database
2. oleate + dioxygen + a reduced [NADPH-hemoprotein reductase] => 18-hydroxyoleate + an oxidized [NADPH-hemoprotein reductase] + H2O (EC 1.14.14.80; RXN-16400)
   enzyme: oleate 18-hydroxylase, encoded by OMERI03G04830
3. 18-hydroxyoleate + NADP+ => 18-oxo-oleate + NADPH + H+ (EC 1.1.1; RXN-16416)
   enzyme: 18-hydroxyoleate dehydrogenase, encoded by OMERI02G24790, OMERI08G11960, OMERI02G27020, OMERI04G11070, OMERI10G12880, OMERI03G01270
4. 18-oxo-oleate + NADP+ + H2O => α,ω-9Z-octadecenedioate + NADPH + 2 H+ (EC 1.2.1; RXN-16417)
   no enzyme is linked to this step in the database
5. a hydroperoxy-fatty-acyl-[lipid] + oleate => 9,10-epoxystearate + a hydroxy-fatty-acyl-[lipid] (EC 1.11.2.3; RXN-9804)
   no enzyme is linked to this step in the database
   follows step 1
6. 9,10-epoxystearate + dioxygen + a reduced [NADPH-hemoprotein reductase] => 9,10-epoxy-18-hydroxystearate + H2O + an oxidized [NADPH-hemoprotein reductase] (EC 1.14.14.80; RXN-9805)
   no enzyme is linked to this step in the database
7. a hydroperoxy-fatty-acyl-[lipid] + 18-hydroxyoleate => 9,10-epoxy-18-hydroxystearate + a hydroxy-fatty-acyl-[lipid] (EC 1.11.2.3; RXN-1064)
   no enzyme is linked to this step in the database
   follows step 2
8. 9,10-epoxy-18-hydroxystearate + H2O => 9,10,18-trihydroxystearate (EC 3.3.2; RXN-1065)
   no enzyme is linked to this step in the database
   follows step 6
9. 9,10-epoxystearate + H2O => (9R,10S)-dihydroxystearate (EC 3.3.2; RXN-9806)
   no enzyme is linked to this step in the database
   follows step 5
10. (9R,10S)-dihydroxystearate + dioxygen + a reduced [NADPH-hemoprotein reductase] => 9,10,18-trihydroxystearate + H2O + an oxidized [NADPH-hemoprotein reductase] (EC 1.14.14.80; RXN-9807)
   no enzyme is linked to this step in the database
11. palmitoyl-CoA + H2O => H+ + palmitate + coenzyme A (EC 3.1.2.2; PALMITOYL-COA-HYDROLASE-RXN)
   enzyme: palmitoyl-CoA thioesterase, encoded by OMERI09G12270, OMERI01G36570, OMERI04G17840
12. palmitate + dioxygen + a reduced [NADPH-hemoprotein reductase] => 16-hydroxypalmitate + an oxidized [NADPH-hemoprotein reductase] + H2O (EC 1.14.14.80; RXN-16398)
   no enzyme is linked to this step in the database
13. 16-hydroxypalmitate + NADP+ => H+ + 16-oxo-palmitate + NADPH (EC 1.1.1; RXN-9802)
   enzyme: 16-hydroxypalmitate dehydrogenase, encoded by OMERI02G24790, OMERI08G11960, OMERI02G27020, OMERI04G11070, OMERI10G12880, OMERI03G01270
14. 16-oxo-palmitate + NADP+ + H2O => 2 H+ + hexadecanedioate + NADPH (EC 1.2.1; RXN-9803)
   no enzyme is linked to this step in the database
15. 16-hydroxypalmitate + coenzyme A + ATP => 16-hydroxypalmitoyl-CoA + diphosphate + AMP (EC 6.2.1.3; RXN-16389)
   no enzyme is linked to this step in the database
   follows step 12
16. 16-hydroxypalmitoyl-CoA + NADPH + dioxygen + H+ => 10,16-dihydroxypalmitoyl-CoA + NADP+ + H2O (EC 1.14.13; RXN-1062)
   no enzyme is linked to this step in the database

Genes (10): OMERI03G04830, OMERI02G24790, OMERI08G11960, OMERI02G27020, OMERI04G11070, OMERI10G12880, OMERI03G01270, OMERI09G12270, OMERI01G36570, OMERI04G17840
